Organism: Trichuris trichiura. Proteins placed by automatic annotation (unreviewed entries).

Sub-pathway: CDP-diacylglycerol from sn-glycerol 3-phosphate
Step 3 of 3: phosphatidate cytidylyltransferase (EC 2.7.7.41). Genes: TTRE_0000162601 (A0A077YZ59), TTRE_0000846201 (A0A077ZK33)
  a 1,2-diacyl-sn-glycero-3-phosphate + CTP + H(+) = a CDP-1,2-diacyl-sn-glycerol + diphosphate [RHEA:16229]

Not placed at a step:
Other members. Genes: TTRE_0000840301 (A0A077ZJX3)

Pathway: CDP-diacylglycerol biosynthesis (phospholipid metabolism) in Trichuris trichiura.
